Organism: Oropetium thomaeum
Source: MapMan bin assignment (PLAZA 5.0)

Genes assigned to this bin (3):
- Ot_Chr6_gn37445
- Ot_Chr6_gn37446
- Ot_Chr2_g15952

MapMan bin: Protein biosynthesis > ribosome biogenesis > small ribosomal subunit (SSU) > SSU processome > pre-40S ribosomal subunit nuclear assembly > MPP10 module > assembly factor (Imp3)
Identifier: 17.1.3.2.1.1.1
Parent bin: Protein biosynthesis > ribosome biogenesis > small ribosomal subunit (SSU) > SSU processome > pre-40S ribosomal subunit nuclear assembly > MPP10 module
